Organism: Miscanthus sinensis
Source: MapMan bin assignment (PLAZA 5.0)

Reduction-based strategy (2):
Misin11G093200, Misin12G093200

Iron (119):
Misin01G097500, Misin01G128800, Misin01G129400, Misin01G293300, Misin01G339200, Misin01G379500, Misin01G419300, Misin01G425300, Misin01G434900, Misin02G085200, Misin02G112200, Misin02G114800, Misin02G126700, Misin02G126800, Misin02G282000, Misin02G296300, Misin02G331500, Misin02G369300, Misin02G419600, Misin02G421100, Misin02G432600, Misin03G002600, Misin03G163000, Misin03G287800, Misin03G345100,
Misin03G368700, Misin04G178500, Misin04G311900, Misin04G366500, Misin05G002200, Misin05G006800, Misin05G028700, Misin05G210100, Misin05G323300, Misin05G353800, Misin05G412000, Misin06G198300, Misin06G225900, Misin06G398900, Misin07G012400, Misin07G012600, Misin07G012800, Misin07G068700, Misin07G180300, Misin07G192000, Misin07G417100, Misin07G429000, Misin07G429100, Misin07G429200, Misin07G436200,
Misin08G010300, Misin08G068500, Misin08G091700, Misin08G211600, Misin08G222400, Misin08G222500, Misin08G233900, Misin08G247000, Misin09G025200, Misin10G021600, Misin10G154500, Misin11G043400, Misin11G051900, Misin11G086900, Misin11G098700, Misin11G152200, Misin11G152400, Misin11G153200, Misin11G159600, Misin11G159900, Misin11G248200, Misin12G051900, Misin12G058000, Misin12G089700, Misin12G107600,
Misin12G154000, Misin12G154100, Misin12G154200, Misin12G154300, Misin12G163700, Misin12G163800, Misin12G272500, Misin14G018700, Misin14G037300, Misin14G037400, Misin14G037600, Misin14G037700, Misin14G091800, Misin14G092000, Misin14G092100, Misin14G092200, Misin14G153200, Misin15G032900, Misin15G038200, Misin15G048400, Misin15G048500, Misin15G048600, Misin15G048700, Misin15G118300, Misin15G195300,
Misin16G050400, Misin16G096700, Misin16G097300, Misin16G097400, Misin16G156000, Misin17G166700, Misin18G166000, Misin18G202100, Misin19G160200, Misin19G209500, MisinT054800, MisinT102400, MisinT135000, MisinT157700, MisinT215000, MisinT252300, MisinT341300, MisinT341400, MisinT443600

Copper (25):
Misin11G073100 Misin08G152700 Misin06G276800 Misin09G209400 Misin06G276900 Misin05G412000 Misin17G138100 Misin05G023200 Misin15G178500 Misin12G073100 Misin07G352800 Misin06G276500 Misin06G398900 Misin05G285500 Misin06G276600 Misin02G325800 Misin07G038500 Misin14G169300 Misin16G010000 Misin08G037500 Misin06G021400 Misin16G137000 Misin09G054700 Misin06G273400 Misin03G181000

MapMan bin: Nutrient uptake > metal homeostasis
Identifier: 25.4
Parent bin: Nutrient uptake
Child terms with annotated genes: Nutrient uptake > metal homeostasis > reduction-based strategy uptake (2); Nutrient uptake > metal homeostasis > iron (119); Nutrient uptake > metal homeostasis > copper (25)
